Glycerophospholipid metabolism - Dryobates pubescens (Downy woodpecker)
KEGG pathway dpub00564
Organism: Dryobates pubescens (Downy woodpecker) (Eukaryotes > Animals > Birds > other Telluraves)
The steps and any description are KEGG's general ones. This genome's genes are matched to them by orthology.
Class: Metabolism > Lipid metabolism

Phosphatidylcholine (PC) biosynthesis, choline => PC (module M00090, complete in this genome):
Step 1: Choline => Choline phosphate. ATP + Choline <=> ADP + Choline phosphate (R01021, EC 2.7.1.32). Catalysed by choline/ethanolamine kinase: CHKB (104302603), CHKA (104310178).
Step 2: Choline phosphate => CDP-choline. CTP + Choline phosphate <=> Diphosphate + CDP-choline (R01890, EC 2.7.7.15). Catalysed by choline-phosphate cytidylyltransferase: PCYT1B (104300491), PCYT1A (104302941).
Step 3: CDP-choline => Phosphatidylcholine. CDP-choline + 1,2-Diacyl-sn-glycerol <=> CMP + Phosphatidylcholine (R01321, EC 2.7.8.2). Catalysed by diacylglycerol cholinephosphotransferase: CHPT1 (104296570); choline/ethanolamine phosphotransferase: CEPT1 (104308095), CEPT1 (104309528).

Phosphatidylcholine (PC) biosynthesis, PE => PC (module M00091, complete in this genome):
Step 1: Phosphatidylethanolamine => Phosphatidyl-N-methylethanolamine. S-Adenosyl-L-methionine + Phosphatidylethanolamine <=> S-Adenosyl-L-homocysteine + Phosphatidyl-N-methylethanolamine (R02056, EC 2.1.1.17). Catalysed by phosphatidylethanolamine/phosphatidyl-N-methylethanolamine N-methyltransferase: PEMT (104296865).
Step 2: Phosphatidyl-N-methylethanolamine => Phosphatidyl-N-dimethylethanolamine. S-Adenosyl-L-methionine + Phosphatidyl-N-methylethanolamine <=> S-Adenosyl-L-homocysteine + Phosphatidyl-N-dimethylethanolamine (R03424, EC 2.1.1.71). Catalysed by phosphatidylethanolamine/phosphatidyl-N-methylethanolamine N-methyltransferase: PEMT.
Step 3: Phosphatidyl-N-dimethylethanolamine => Phosphatidylcholine. S-Adenosyl-L-methionine + Phosphatidyl-N-dimethylethanolamine <=> S-Adenosyl-L-homocysteine + Phosphatidylcholine (R01320, EC 2.1.1.71). Catalysed by phosphatidylethanolamine/phosphatidyl-N-methylethanolamine N-methyltransferase: PEMT.

Phosphatidylethanolamine (PE) biosynthesis, ethanolamine => PE (module M00092, complete in this genome):
Step 1: Ethanolamine => Ethanolamine phosphate. ATP + Ethanolamine <=> ADP + Ethanolamine phosphate (R01468, EC 2.7.1.82). Catalysed by ethanolamine kinase: ETNK1 (104305331), ETNK2 (104305406); choline/ethanolamine kinase: CHKB, CHKA.
Step 2: Ethanolamine phosphate => CDP-ethanolamine. CTP + Ethanolamine phosphate <=> Diphosphate + CDP-ethanolamine (R02038, EC 2.7.7.14). Catalysed by ethanolamine-phosphate cytidylyltransferase: PCYT2 (104297881).
Step 3: CDP-ethanolamine => Phosphatidylethanolamine. CDP-ethanolamine + 1,2-Diacyl-sn-glycerol <=> CMP + Phosphatidylethanolamine (R02057, EC 2.7.8.1). Catalysed by ethanolaminephosphotransferase: 104303092, SELENOI (104307329); choline/ethanolamine phosphotransferase: CEPT1.

Phosphatidylethanolamine (PE) biosynthesis, PA => PS => PE (module M00093, partly present):
Step 1: Phosphatidate => CDP-diacylglycerol. CTP + Phosphatidate <=> Diphosphate + CDP-diacylglycerol (R01799, EC 2.7.7.41). Catalysed by phosphatidate cytidylyltransferase: CDS2 (104297822), CDS1 (104304300).
Step 2: CDP-diacylglycerol => Phosphatidylserine. Reaction R01800. No gene is listed for this step.
Step 3: Phosphatidylserine => Phosphatidylethanolamine. Phosphatidylserine <=> Phosphatidylethanolamine + CO2 (R02055, EC 4.1.1.65). Catalysed by phosphatidylserine decarboxylase: PISD (104309631).

Further reactions:
- Choline => Acetylcholine. Acetyl-CoA + Choline <=> CoA + Acetylcholine (R01023, EC 2.3.1.6). Catalysed by choline O-acetyltransferase: CHAT (104301344).
- Choline phosphate => Choline. Choline phosphate + H2O <=> Choline + Orthophosphate (R06871, EC 3.1.3.75). Catalysed by phosphoethanolamine/phosphocholine phosphatase: PHOSPHO1 (104299920).
- Phosphatidylcholine => Phosphatidate. Phosphatidylcholine + H2O <=> Phosphatidate + Choline (R01310, EC 3.1.4.4). Catalysed by phospholipase D1/2: PLD1 (104301908); phospholipase D3/4: PLD4 (104304005).
- Phosphatidate => 1,2-Diacyl-sn-glycerol. Phosphatidate + H2O <=> 1,2-Diacyl-sn-glycerol + Orthophosphate (R02239, EC 3.1.3.4). Catalysed by phospholipid phosphatase: PLPP1 (104296764), PLPP2 (104300760), PLPP3 (104301769); phosphatidate phosphatase LPIN: LPIN2 (104299251), LPIN3 (104307578), LPIN1 (104308295); diacylglycerol diphosphate phosphatase / phosphatidate phosphatase: PLPP5 (104301249), PLPP4 (104309143).
- 1,2-Diacyl-sn-glycerol => Phosphatidate. ATP + 1,2-Diacyl-sn-glycerol <=> ADP + Phosphatidate (R02240, EC 2.7.1.107). Catalysed by diacylglycerol kinase (ATP): DGKZ (104297451), DGKB (104298813), 104299295, DGKQ (104300089), DGKD (104300659), DGKI (104302502), DGKK (104303658), DGKH (104308247), DGKE (104310126).
- Phosphatidylcholine => 1-Acyl-sn-glycero-3-phosphocholine. Phosphatidylcholine + H2O <=> 1-Acyl-sn-glycero-3-phosphocholine + Fatty acid (R01315, EC 3.1.1.4). Catalysed by secretory phospholipase A2: PLA2G12B (104298564), PLA2G10 (104298757), 104302522, 104302523, PLA2G12A (104304173), 104307039, PLA2G1B (104308439); cytosolic phospholipase A2: PLA2G4F (104298854), 104298855, 104298856, 104298867, 104298868, 104298869, 104298870, 104298871, PLA2G4B (104298874), PLA2G4A (104309400); calcium-independent phospholipase A2: PLA2G6 (104302027).
- 1-Acyl-sn-glycero-3-phosphocholine => Phosphatidylcholine. Acyl-CoA + 1-Acyl-sn-glycero-3-phosphocholine <=> CoA + Phosphatidylcholine (R01318, EC 2.3.1.23). Catalysed by lysophosphatidylcholine acyltransferase / lyso-PAF acetyltransferase: LPCAT2 (104298996), LPCAT1 (104299752); lysophospholipid acyltransferase 5: LPCAT3 (104299456).
- Phosphatidylcholine => 1-Acyl-sn-glycero-3-phosphocholine. Phosphatidylcholine + Sterol <=> 1-Acyl-sn-glycero-3-phosphocholine + Steryl ester (R02114, EC 2.3.1.43). Catalysed by lecithin-cholesterol acyltransferase: LCAT (104299849).
- 1-Acyl-sn-glycero-3-phosphocholine => sn-Glycero-3-phosphocholine. 1-Acyl-sn-glycero-3-phosphocholine + H2O <=> sn-Glycero-3-phosphocholine + Fatty acid (R02746, EC 3.1.1.5). Catalysed by lysophospholipase I: LYPLA1 (104303078); lysophospholipase III: PLA2G15 (104299025); lysophospholipid hydrolase: PNPLA7 (104296971).
- sn-Glycero-3-phosphocholine => sn-Glycerol 3-phosphate + Choline. sn-Glycero-3-phosphocholine + H2O <=> Choline + sn-Glycerol 3-phosphate (R01030, EC 3.1.4.2). Catalysed by glycerophosphocholine phosphodiesterase GPCPD1: GPCPD1 (104301207).
- sn-Glycerol 3-phosphate <=> Glycerone phosphate. sn-Glycerol 3-phosphate + NAD+ <=> Glycerone phosphate + NADH + H+ (R00842, EC 1.1.1.8). Catalysed by glycerol-3-phosphate dehydrogenase (NAD+): GPD1L (104298269), 104303728, GPD1 (104304832).
- Glycerone phosphate => Acylglycerone phosphate. Acyl-CoA + Glycerone phosphate <=> CoA + Acylglycerone phosphate (R01013, EC 2.3.1.42). Catalysed by glyceronephosphate O-acyltransferase: GNPAT (104305484).
- 1-Acyl-sn-glycerol 3-phosphate => Phosphatidate. Phosphatidate + CoA <=> 1-Acyl-sn-glycerol 3-phosphate + Acyl-CoA (R02241, EC 2.3.1.51). Catalysed by lysophosphatidate acyltransferase: AGPAT1 (104300256), AGPAT2 (104306532); lysocardiolipin and lysophospholipid acyltransferase: LCLAT1 (104305191); lysophospholipid acyltransferase 1/2: MBOAT2 (104303409), MBOAT1 (104305781); lysophosphatidic acid acyltransferase / lysophosphatidylinositol acyltransferase: AGPAT3 (104305007), AGPAT4 (104307726); lysophosphatidiate acyltransferase: AGPAT5 (104303539).
- sn-Glycerol 3-phosphate <=> Glycerone phosphate. sn-Glycerol 3-phosphate + FAD <=> Glycerone phosphate + FADH2 (R00848, EC 1.1.5.3). Catalysed by glycerol-3-phosphate dehydrogenase: GPD2 (104296936).
- sn-Glycerol 3-phosphate => 1-Acyl-sn-glycerol 3-phosphate. sn-Glycerol 3-phosphate + Acyl-CoA <=> 1-Acyl-sn-glycerol 3-phosphate + CoA (R00851, EC 2.3.1.15). Catalysed by glycerol-3-phosphate O-acyltransferase 1/2: GPAT2 (104305637), GPAM (104307190); glycerol-3-phosphate O-acyltransferase 3/4: GPAT4 (104301246).
- Phosphatidylcholine => Phosphatidylserine. Phosphatidylcholine + L-Serine <=> Phosphatidylserine + Choline (R07377). Catalysed by phosphatidylserine synthase 1: PTDSS1 (104302444).
- Phosphatidylserine => 2-Acyl-sn-glycero-3-phosphoserine. Phosphatidylserine + H2O <=> 2-Acyl-sn-glycero-3-phosphoserine + Fatty acid (R04034, EC 3.1.1.111). Catalysed by phosphatidylserine sn-1 acylhydrolase: PLA1A (104303428).
- 2-Acyl-sn-glycero-3-phosphocholine => sn-Glycero-3-phosphocholine. 2-Acyl-sn-glycero-3-phosphocholine + H2O <=> sn-Glycero-3-phosphocholine + Fatty acid (R02747, EC 3.1.1.5). Catalysed by lysophospholipase II: LYPLA2 (104307478); lysophospholipid hydrolase: PNPLA7.
- Phosphatidylethanolamine => Phosphatidate. Phosphatidylethanolamine + H2O <=> Ethanolamine + Phosphatidate (R02051, EC 3.1.4.4). Catalysed by phospholipase D1/2: PLD1; phospholipase D3/4: PLD4.
- Phosphatidylethanolamine => Ethanolamine phosphate + 1,2-Diacyl-sn-glycerol. Phosphatidylethanolamine + H2O <=> 1,2-Diacyl-sn-glycerol + Ethanolamine phosphate (R02052, EC 3.1.4.62). Catalysed by sphingomyelin synthase / ceramide phosphoethanolamine synthase / phosphatidylethanolamine phospholipase C: SGMS2 (104301799), SGMS1 (104302463); ceramide phosphoethanolamine synthase / phosphatidylethanolamine phospholipase C: SAMD8 (104297660).
- Ethanolamine phosphate => Acetaldehyde. Ethanolamine phosphate + H2O <=> Acetaldehyde + Ammonia + Orthophosphate (R00748, EC 4.2.3.2). Catalysed by ethanolamine-phosphate phospho-lyase: ETNPPL (104301794).
- Ethanolamine phosphate => Ethanolamine. Ethanolamine phosphate + H2O <=> Ethanolamine + Orthophosphate (R06870, EC 3.1.3.75). Catalysed by phosphoethanolamine/phosphocholine phosphatase: PHOSPHO1.
- Phosphatidylethanolamine => 1-Acyl-sn-glycero-3-phosphoethanolamine. Phosphatidylethanolamine + H2O <=> 1-Acyl-sn-glycero-3-phosphoethanolamine + Fatty acid (R02053, EC 3.1.1.4). Catalysed by secretory phospholipase A2: PLA2G12B, PLA2G10, 104302522, 104302523, PLA2G12A, 104307039, PLA2G1B; cytosolic phospholipase A2: PLA2G4F, 104298855, 104298856, 104298867, 104298868, 104298869, 104298870, 104298871, PLA2G4B, PLA2G4A; calcium-independent phospholipase A2: PLA2G6.
- 1-Acyl-sn-glycero-3-phosphoethanolamine => sn-Glycero-3-phosphoethanolamine. 1-Acyl-sn-glycero-3-phosphoethanolamine + H2O <=> Fatty acid + sn-Glycero-3-phosphoethanolamine (R03416, EC 3.1.1.5). Catalysed by lysophospholipase I: LYPLA1; lysophospholipid hydrolase: PNPLA7.
- sn-Glycero-3-phosphoethanolamine => Ethanolamine + sn-Glycerol 3-phosphate. sn-Glycero-3-phosphoethanolamine + H2O <=> Ethanolamine + sn-Glycerol 3-phosphate (R01470, EC 3.1.4.2). Catalysed by glycerophosphocholine phosphodiesterase GPCPD1: GPCPD1.
- 1-Acyl-sn-glycero-3-phosphoethanolamine => Phosphatidylethanolamine. Phosphatidylethanolamine + CoA <=> 1-Acyl-sn-glycero-3-phosphoethanolamine + Acyl-CoA (R04480, EC 2.3.1.23). Catalysed by lysophospholipid acyltransferase 5: LPCAT3; lysophospholipid acyltransferase 1/2: MBOAT2, MBOAT1.
- 2-Acyl-sn-glycero-3-phosphoethanolamine => sn-Glycero-3-phosphoethanolamine. 2-Acyl-sn-glycero-3-phosphoethanolamine + H2O <=> Fatty acid + sn-Glycero-3-phosphoethanolamine (R03417, EC 3.1.1.5). Catalysed by lysophospholipase II: LYPLA2; lysophospholipid hydrolase: PNPLA7.
- Phosphatidylethanolamine => Phosphatidylserine. Phosphatidylethanolamine + L-Serine <=> Phosphatidylserine + Ethanolamine (R07376, EC 2.7.8.29). Catalysed by phosphatidylserine synthase 2: PTDSS2 (104297513).
- CDP-diacylglycerol => Phosphatidylglycerophosphate. CDP-diacylglycerol + sn-Glycerol 3-phosphate <=> CMP + Phosphatidylglycerophosphate (R01801, EC 2.7.8.5). Catalysed by CDP-diacylglycerol---glycerol-3-phosphate 3-phosphatidyltransferase: PGS1 (104297972).
- CDP-diacylglycerol + Phosphatidylglycerol => Cardiolipin. Phosphatidylglycerol + CDP-diacylglycerol <=> Cardiolipin + CMP (R02030, EC 2.7.8.41). Catalysed by cardiolipin synthase (CMP-forming): CRLS1 (104301381).
- Monolysocardiolipin => Cardiolipin. Acyl-CoA + Monolysocardiolipin <=> CoA + Cardiolipin (R09037, EC 2.3.1.-). Catalysed by lysocardiolipin and lysophospholipid acyltransferase: LCLAT1.
- 1-Acylglycerophosphoinositol => 1-Phosphatidyl-D-myo-inositol. Acyl-CoA + 1-Acylglycerophosphoinositol <=> CoA + 1-Phosphatidyl-D-myo-inositol (R09034, EC 2.3.1.-). Catalysed by lysocardiolipin and lysophospholipid acyltransferase: LCLAT1; lysophosphatidic acid acyltransferase / lysophosphatidylinositol acyltransferase: AGPAT3, AGPAT4.
- 1-Acyl-sn-glycero-3-phosphoserine => Phosphatidylserine. Acyl-CoA + 1-Acyl-sn-glycero-3-phosphoserine <=> CoA + Phosphatidylserine (R09035, EC 2.3.1.-). Catalysed by lysophospholipid acyltransferase 5: LPCAT3; lysophospholipid acyltransferase 1/2: MBOAT2, MBOAT1.
- 1-Acyl-sn-glycero-3-phosphoglycerol => Phosphatidylglycerol. Acyl-CoA + 1-Acyl-sn-glycero-3-phosphoglycerol <=> CoA + Phosphatidylglycerol (R09036, EC 2.3.1.-). Catalysed by lysophosphatidylcholine acyltransferase / lyso-PAF acetyltransferase: LPCAT2, LPCAT1; lysocardiolipin and lysophospholipid acyltransferase: LCLAT1; lysophosphatidylglycerol acyltransferase 1: LPGAT1 (104297577).

Modules complete in this genome:
- Phosphatidylcholine (PC) biosynthesis, choline => PC (M00090)
- Phosphatidylcholine (PC) biosynthesis, PE => PC (M00091)
- Phosphatidylethanolamine (PE) biosynthesis, ethanolamine => PE (M00092)
